Solute transport > primary active transport > P-type ATPase superfamily > P2 family > P2B-type calcium cation-transporting ATPase (ACA)
Brassica oleracea, MapMan bin assignment (PLAZA 5.0)

Identifier: 24.1.2.2.2
Parent bin: Solute transport > primary active transport > P-type ATPase superfamily > P2 family

Genes assigned to this bin (21):
BolC1t00920H, BolC1t02086H, BolC1t02101H, BolC1t04084H, BolC1t04255H, BolC2t07588H, BolC3t14209H, BolC3t14210H, BolC3t17438H, BolC3t19709H, BolC3t20169H, BolC4t24520H, BolC4t28409H, BolC5t32762H, BolC5t32983H, BolC6t37588H, BolC7t46203H, BolC7t46667H, BolC8t50883H, BolC8t51586H, BolC9t57727H
